Organism: Acinetobacter kookii. Proteins placed by automatic annotation (unreviewed entries).

Member: diacylglycerol O-acyltransferase (EC 2.3.1.20). Genes: SAMN05421732_105116 (A0A1G6KSI7)
  an acyl-CoA + a 1,2-diacyl-sn-glycerol = a triacyl-sn-glycerol + CoA [RHEA:10868]

Pathway: triacylglycerol biosynthesis (glycerolipid metabolism) in Acinetobacter kookii.
